CDP-diacylglycerol biosynthesis in Meiothermus ruber DSM 1279

Class: Phospholipid metabolism. Proteins placed by automatic annotation (unreviewed entries).

Sub-pathway: CDP-diacylglycerol from sn-glycerol 3-phosphate
Step 3 of 3: phosphatidate cytidylyltransferase (EC 2.7.7.41). Genes: Mrub_1784 (A0A806DKS2)
  a 1,2-diacyl-sn-glycero-3-phosphate + CTP + H(+) = a CDP-1,2-diacyl-sn-glycerol + diphosphate [RHEA:16229]
